L-tryptophan biosynthesis in Neoakkermansia glycaniphila

Class: Amino-acid biosynthesis. Proteins placed by automatic annotation (unreviewed entries).

Sub-pathway: L-tryptophan from chorismate
Step 2 of 5: anthranilate phosphoribosyltransferase (EC 2.4.2.18). Genes: trpD (PYTT_1625, A0A1C7PCW6)
  N-(5-phospho-beta-D-ribosyl)anthranilate + diphosphate = 5-phospho-alpha-D-ribose 1-diphosphate + anthranilate [RHEA:11768]
Step 3 of 5: phosphoribosylanthranilate isomerase (EC 5.3.1.24). Genes: trpF (PYTT_1627, A0A1C7PCX1)
  N-(5-phospho-beta-D-ribosyl)anthranilate = 1-(2-carboxyphenylamino)-1-deoxy-D-ribulose 5-phosphate [RHEA:21540]
Step 4 of 5: indole-3-glycerol-phosphate synthase (EC 4.1.1.48). Genes: PYTT_1626 (A0A1C7PH62)
  1-(2-carboxyphenylamino)-1-deoxy-D-ribulose 5-phosphate + H(+) = (1S,2R)-1-C-(indol-3-yl)glycerol 3-phosphate + CO2 + H2O [RHEA:23476]
Step 5 of 5: tryptophan synthase (EC 4.2.1.20). Genes: trpB (PYTT_2264, A0A1C7P9N8), trpB (PYTT_1628, A0A1C7PCX4), trpA (PYTT_1629, A0A1C7PDC5)
  (1S,2R)-1-C-(indol-3-yl)glycerol 3-phosphate + L-serine = D-glyceraldehyde 3-phosphate + L-tryptophan + H2O [RHEA:10532]
